Purine biosynthesis in Winkia neuii UMB0125

Genome GCF_002860645.2 (Actinomycetota); 18 of 20 orthologous groups present.

- PurF, Glutamine phosphoribosylpyrophosphate amidotransferase (COG0034; EC 2.4.2.14): CYJ20_RS09070 (WP_209070797.1, 516 aa)
  5-phospho-beta-D-ribosylamine + L-glutamate + diphosphate = 5-phospho-alpha-D-ribose 1-diphosphate + L-glutamine + H2O
- PurD, Phosphoribosylamine-glycine ligase (COG0151; EC 6.3.4.13): CYJ20_RS01305 (WP_004806695.1, 416 aa)
  5-phospho-beta-D-ribosylamine + glycine + ATP = N(1)-(5-phospho-beta-D-ribosyl)glycinamide + ADP + phosphate + H(+)
- PurN, Folate-dependent phosphoribosylglycinamide formyltransferase (COG0299; EC 2.1.2.2): CYJ20_RS02160 (WP_004805592.1, 181 aa)
  N(1)-(5-phospho-beta-D-ribosyl)glycinamide + (6R)-10-formyltetrahydrofolate = N(2)-formyl-N(1)-(5-phospho-beta-D-ribosyl)glycinamide + (6S)-5,6,7,8-tetrahydrofolate + H(+)
- PurT, Formate-dependent phosphoribosylglycinamide formyltransferase (COG0027; EC 2.1.2.-): CYJ20_RS01965 (WP_004806388.1, 417 aa)
- PurU, Formyltetrahydrofolate hydrolase (COG0788; EC 3.5.1.10): CYJ20_RS02915 (WP_004805885.1, 287 aa)
  (6R)-10-formyltetrahydrofolate + H2O = (6S)-5,6,7,8-tetrahydrofolate + formate + H(+)
- PurL1, Phosphoribosylformylglycinamidine (FGAM) synthase, synthetase domain (COG0046; EC 6.3.5.3): CYJ20_RS01340 (WP_004806682.1, 795 aa)
  N(2)-formyl-N(1)-(5-phospho-beta-D-ribosyl)glycinamide + L-glutamine + ATP + H2O = 2-formamido-N(1)-(5-O-phospho-beta-D-ribosyl)acetamidine + L-glutamate + ADP + phosphate + H(+)
- PurL2, Phosphoribosylformylglycinamidine (FGAM) synthase, glutamine amidotransferase domain (COG0047; EC 6.3.5.3): CYJ20_RS01335 (WP_004806684.1, 231 aa)
  N(2)-formyl-N(1)-(5-phospho-beta-D-ribosyl)glycinamide + L-glutamine + ATP + H2O = 2-formamido-N(1)-(5-O-phospho-beta-D-ribosyl)acetamidine + L-glutamate + ADP + phosphate + H(+)
- PurS, Phosphoribosylformylglycinamidine (FGAM) synthase, PurS subunit (COG1828; EC 6.3.5.3): CYJ20_RS01330 (WP_004806687.1, 83 aa)
  N(2)-formyl-N(1)-(5-phospho-beta-D-ribosyl)glycinamide + L-glutamine + ATP + H2O = 2-formamido-N(1)-(5-O-phospho-beta-D-ribosyl)acetamidine + L-glutamate + ADP + phosphate + H(+)
- PurM, Phosphoribosylaminoimidazole (AIR) synthetase (COG0150; EC 6.3.3.1): CYJ20_RS09065 (WP_004808353.1, 368 aa)
  2-formamido-N(1)-(5-O-phospho-beta-D-ribosyl)acetamidine + ATP = 5-amino-1-(5-phospho-beta-D-ribosyl)imidazole + ADP + phosphate + H(+)
- PurK, Phosphoribosylaminoimidazole carboxylase (NCAIR synthetase) (COG0026; EC 6.3.4.18): CYJ20_RS03075 (WP_004805951.1, 380 aa)
  5-amino-1-(5-phospho-beta-D-ribosyl)imidazole + hydrogencarbonate + ATP = 5-carboxyamino-1-(5-phospho-D-ribosyl)imidazole + ADP + phosphate + 2 H(+)
- PurE, Phosphoribosylcarboxyaminoimidazole (NCAIR) mutase (COG0041; EC 5.4.99.18): CYJ20_RS03080 (WP_004805953.1, 171 aa)
  5-carboxyamino-1-(5-phospho-D-ribosyl)imidazole + H(+) = 5-amino-1-(5-phospho-D-ribosyl)imidazole-4-carboxylate
- PurC, Phosphoribosylaminoimidazole-succinocarboxamide (SAICAR) synthase (COG0152; EC 6.3.2.6): CYJ20_RS01325 (WP_004806688.1, 294 aa)
  5-amino-1-(5-phospho-D-ribosyl)imidazole-4-carboxylate + L-aspartate + ATP = (2S)-2-[5-amino-1-(5-phospho-beta-D-ribosyl)imidazole-4-carboxamido]succinate + ADP + phosphate + 2 H(+)
- PurB, Adenylosuccinate lyase (COG0015; EC 4.3.2.2): CYJ20_RS10295 (WP_284599131.1, 486 aa)
  (1) N(6)-(1,2-dicarboxyethyl)-AMP = fumarate + AMP. (2) (2S)-2-[5-amino-1-(5-phospho-beta-D-ribosyl)imidazole-4-carboxamido]succinate = 5-amino-1-(5-phospho-beta-D-ribosyl)imidazole-4-carboxamide + fumarate
- PurH, Phosphoribosylaminoimidazolecarboxamide formyltransferase (AICAR transformylase) (COG0138; EC 2.1.2.3): CYJ20_RS02170 (WP_004805595.1, 601 aa)
  (6R)-10-formyltetrahydrofolate + 5-amino-1-(5-phospho-beta-D-ribosyl)imidazole-4-carboxamide = 5-formamido-1-(5-phospho-D-ribosyl)imidazole-4-carboxamide + (6S)-5,6,7,8-tetrahydrofolate
- PurA, Adenylosuccinate synthase (COG0104; EC 6.3.4.4): CYJ20_RS10015 (WP_004807982.1, 427 aa)
  IMP + L-aspartate + GTP = N(6)-(1,2-dicarboxyethyl)-AMP + GDP + phosphate + 2 H(+)
- GuaB, IMP dehydrogenase/GMP reductase (COG0516; EC 1.1.1.205): CYJ20_RS02860 (WP_004805863.1, 501 aa)
  IMP + NAD(+) + H2O = XMP + NADH + H(+)
- GuaA1, GMP synthase, glutamine amidotransferase domain (COG0518; EC 6.3.5.2): CYJ20_RS00890 (WP_004806846.1, 262 aa), CYJ20_RS02245 (WP_004805625.1, 525 aa)
  XMP + L-glutamine + ATP + H2O = GMP + L-glutamate + AMP + diphosphate + 2 H(+)
- GuaA2, GMP synthase, PP-ATPase domain/subunit (COG0519; EC 6.3.5.2): CYJ20_RS02245 (WP_004805625.1, 525 aa)
  XMP + L-glutamine + ATP + H2O = GMP + L-glutamate + AMP + diphosphate + 2 H(+)
Not found in this genome: PurP (COG1759), PurO (COG3363)
